L-arginine biosynthesis in Aequorivita aquimaris

Class: Amino-acid biosynthesis. Proteins placed by automatic annotation (unreviewed entries).

Sub-pathway: carbamoyl phosphate from bicarbonate
Step 1 of 1: carbamoyl-phosphate synthase (glutamine-hydrolyzing) (EC 6.3.5.5). Genes: carA (LS48_10300, A0A137RG67)
  hydrogencarbonate + L-glutamine + 2 ATP + H2O = carbamoyl phosphate + L-glutamate + 2 ADP + phosphate + 2 H(+) [RHEA:18633]
  L-glutamine + H2O = L-glutamate + NH4(+) [RHEA:15889]
